Pathway: Bacterial chemotaxis - Paenibacillus hexagrammi
KEGG pathway phex02030
Organism: Paenibacillus hexagrammi (Prokaryotes > Bacteria > Bacilli > Paenibacillus)
The steps and any description are KEGG's general ones. This genome's genes are matched to them by orthology.
Only part of this genome's gene assignments is listed here.
Class: Cellular Processes > Cell motility

[Interactions and regulation (reference wiring, genes placed by orthology)]
- L0M14_09775 [cheA] group (L0M14_09775 [cheA], L0M14_16155 [cheA], L0M14_24375 [cheA], L0M14_25445 [cheA]) activates L0M14_09770 [cheB]/L0M14_02430 [cheBR] by phosphorylation.
- L0M14_09770 [cheB]/L0M14_02430 [cheBR] activates and inhibits L0M14_03425 [mcp] group (L0M14_03425 [mcp], L0M14_16130 [mcp], L0M14_24735 [mcp], L0M14_26045 [mcp]) by demethylation.
- L0M14_03425 [mcp] group activates L0M14_09775 [cheA] group.
- L0M14_09790 [cheD] activates L0M14_03425 [mcp] group.
- L0M14_14655 [cheR]/L0M14_24370 [cheR]/L0M14_02430 [cheBR] activates and inhibits L0M14_03425 [mcp] group by methylation.
- D-Ribose activates L0M14_05555 [rbsB]/L0M14_24510 [rbsB]/L0M14_24555 [rbsB].
- D-Galactose activates mglB.

[Genes]
- L0M14_14655: protein-glutamate O-methyltransferase CheR [K00575; EC 2.1.1.80]
- L0M14_24370: protein-glutamate O-methyltransferase CheR [K00575; EC 2.1.1.80]
- fliG (L0M14_09660): flagellar motor switch protein FliG [K02410]
- fliM (L0M14_09715): flagellar motor switch protein FliM [K02416]
- fliY (L0M14_09720): flagellar motor switch protein FliN [K02417]
- L0M14_03425: methyl-accepting chemotaxis protein [K03406]
- L0M14_16130: methyl-accepting chemotaxis protein [K03406]
- L0M14_24735: methyl-accepting chemotaxis protein [K03406]
- L0M14_26045: methyl-accepting chemotaxis protein [K03406]
- L0M14_09775: chemotaxis protein CheA [K03407; EC 2.7.13.3]
- L0M14_16155: chemotaxis protein CheA [K03407; EC 2.7.13.3]
- L0M14_24375: response regulator [K03407; EC 2.7.13.3]
- L0M14_25445: chemotaxis protein CheW [K03407; EC 2.7.13.3]
- L0M14_09790: chemotaxis protein CheD [K03411; EC 3.5.1.44]
- L0M14_09770: chemotaxis response regulator protein-glutamate methylesterase [K03412; EC 3.1.1.61, 3.5.1.44]
- L0M14_05555: substrate-binding domain-containing protein [K10439]
- L0M14_24510: substrate-binding domain-containing protein [K10439]
- L0M14_24555: substrate-binding domain-containing protein [K10439]
- mglB (L0M14_24505): methyl-galactoside transport system substrate-binding protein [K10540]
- L0M14_02430: PAS domain-containing protein [K13924; EC 2.1.1.80, 3.1.1.61]
